MapMan bin: Cytoskeleton organisation > actin and tubulin folding > post-CCT Tubulin folding pathway
Species: Prasinoderma coloniale
Database: MapMan bin assignment (PLAZA 5.0)
Identifier: 20.3.3
Parent bin: Cytoskeleton organisation > actin and tubulin folding
Child terms with annotated genes: Cytoskeleton organisation > actin and tubulin folding > post-CCT Tubulin folding pathway > TFC tubulin folding cofactors (6); Cytoskeleton organisation > actin and tubulin folding > post-CCT Tubulin folding pathway > tubulin folding cofactor (ARL2) (2)

Cytoskeleton organisation > actin and tubulin folding > post-CCT Tubulin folding pathway > TFC tubulin folding cofactors (6):
- PRCOL_00000740
- PRCOL_00002235
- PRCOL_00002543
- PRCOL_00002890
- PRCOL_00003435
- PRCOL_00004923

Cytoskeleton organisation > actin and tubulin folding > post-CCT Tubulin folding pathway > tubulin folding cofactor (ARL2) (2):
PRCOL_00002545, PRCOL_00005049
